Pentose and glucuronate interconversions in Lachnospiraceae nov ERR1203970
Subsystem of AGORA2 Lachnospiraceae nov ERR1203970, a genome-scale metabolic model of Lachnospiraceae nov ERR1203970, version 2.01. It holds 10 reactions and 10 genes.
Reactions are grouped by the subsystem they have in other AGORA2 strains.

1. L-arabinitol:NADP oxidoreductase, EC 1.1.1.21
   L-arabinitol + NADP+ <=> L-arabinose + H+ + NADPH  (cytoplasm)
   Genes: ERR1203970.contigs.RAST.CDS.2178

2. L-arabinose isomerase, EC 5.3.1.4
   L-arabinose <=> L-Ribulose  (cytoplasm)
   Genes: ERR1203970.contigs.RAST.CDS.1740

3. glucuronate isomerase (D-glucuronate), EC 5.3.1.12
   D-glucuronate <=> D-Fructuronate  (cytoplasm)
   Genes: ERR1203970.contigs.RAST.CDS.33

4. Mannonate oxidoreductase, EC 1.1.1.57
   D-Mannonate + NAD+ <=> D-Fructuronate + H+ + NADH  (cytoplasm)
   Genes: ERR1203970.contigs.RAST.CDS.363

5. glucuronate isomerase (D-galacturonate), EC 5.3.1.12
   D-Galacturonate <=> D-Tagaturonate  (cytoplasm)
   Genes: ERR1203970.contigs.RAST.CDS.33

6. tagaturonate reductase, EC 1.1.1.58
   D-Altronate + NAD+ <=> H+ + NADH + D-Tagaturonate  (cytoplasm)
   Genes: ERR1203970.contigs.RAST.CDS.36

7. D-mannonate hydrolyase, EC 4.2.1.8
   D-Mannonate => 2-Dehydro-3-deoxy-D-gluconate + H2O  (cytoplasm)
   Genes: ERR1203970.contigs.RAST.CDS.362

8. 2-dehydro-3-deoxygluconokinase, EC 2.7.1.178, 2.7.1.45
   2-Dehydro-3-deoxy-D-gluconate + ATP => 2-Dehydro-3-deoxy-D-gluconate 6-phosphate + ADP + H+  (cytoplasm)
   Genes: ERR1203970.contigs.RAST.CDS.3060 or ERR1203970.contigs.RAST.CDS.2250

9. L-ribulose-phosphate 4-epimerase, EC 5.1.3.4
   L-Ribulose 5-phosphate <=> D-xylulose 5-phosphate(2-)  (cytoplasm)
   Genes: ERR1203970.contigs.RAST.CDS.3005

10. Rhamnulokinase, EC 2.7.1.5
   ATP + L-xylulose <=> ADP + H+ + L-Xylulose 1-phosphate  (cytoplasm)
   Genes: ERR1203970.contigs.RAST.CDS.2610